# One carbon pool by folate - Paenibacillus borealis
KEGG pathway pbd00670
Organism: Paenibacillus borealis (Prokaryotes > Bacteria > Bacilli > Paenibacillus)
The steps and any description are KEGG's general ones. This genome's genes are matched to them by orthology.
Class: Metabolism > Metabolism of cofactors and vitamins

C1-unit interconversion, prokaryotes (module M00140, complete in this genome):
1. Tetrahydrofolate <=> 5,10-Methylenetetrahydrofolate. 5,10-Methylenetetrahydrofolate + Glycine + H2O <=> Tetrahydrofolate + L-Serine (R00945, EC 2.1.2.1). Catalysed by glycine hydroxymethyltransferase: PBOR_14695, PBOR_33800.
2. 5,10-Methylenetetrahydrofolate <=> 5,10-Methenyltetrahydrofolate. 5,10-Methylenetetrahydrofolate + NADP+ <=> 5,10-Methenyltetrahydrofolate + NADPH (R01220, EC 1.5.1.5). Catalysed by methylenetetrahydrofolate dehydrogenase (NADP+) / methenyltetrahydrofolate cyclohydrolase: PBOR_24545.
3. 5,10-Methenyltetrahydrofolate <=> 10-Formyltetrahydrofolate. 5,10-Methenyltetrahydrofolate + H2O <=> 10-Formyltetrahydrofolate + H+ (R01655, EC 3.5.4.9). Catalysed by methylenetetrahydrofolate dehydrogenase (NADP+) / methenyltetrahydrofolate cyclohydrolase: PBOR_24545.
4. 10-Formyltetrahydrofolate <=> Tetrahydrofolate. Tetrahydrofolate + Formate + ATP <=> ADP + Orthophosphate + 10-Formyltetrahydrofolate (R00943, EC 6.3.4.3). Catalysed by formate--tetrahydrofolate ligase: PBOR_34040.

Methionine degradation (module M00035, partly present):
1. L-Methionine => S-Adenosyl-L-methionine. Orthophosphate + Diphosphate + S-Adenosyl-L-methionine <=> ATP + L-Methionine + H2O (R00177, EC 2.5.1.6). Catalysed by S-adenosylmethionine synthetase: PBOR_33635.
2. S-Adenosyl-L-methionine => S-Adenosyl-L-homocysteine. Reaction R04858. No gene is listed for this step.
3. S-Adenosyl-L-homocysteine => L-Homocysteine. S-Adenosyl-L-homocysteine + H2O <=> Adenosine + L-Homocysteine (R00192, EC 3.13.2.1). Catalysed by adenosylhomocysteinase: PBOR_27245.
4. L-Serine + L-Homocysteine => L-Cystathionine. Reaction R01290. No gene is listed for this step.

Further reactions:
  5-Methyltetrahydrofolate <=> Tetrahydrofolate. 5-Methyltetrahydrofolate + L-Homocysteine <=> Tetrahydrofolate + L-Methionine (R00946, EC 2.1.1.13). Catalysed by 5-methyltetrahydrofolate--homocysteine methyltransferase: PBOR_20305; methionine synthase / methylenetetrahydrofolate reductase (NADH): PBOR_15635.
  Tetrahydrofolate <=> 5,10-Methylenetetrahydrofolate. [Protein]-S8-aminomethyldihydrolipoyllysine + Tetrahydrofolate <=> Dihydrolipoylprotein + 5,10-Methylenetetrahydrofolate + Ammonia (R04125, EC 2.1.2.10). Catalysed by glycine cleavage system T protein (aminomethyltransferase): PBOR_33245.
  5,10-Methylenetetrahydrofolate <=> Dihydrofolate. dUMP + 5,10-Methylenetetrahydrofolate <=> Dihydrofolate + dTMP (R02101, EC 2.1.1.45). Catalysed by thymidylate synthase: PBOR_20185.
  5,10-Methylenetetrahydrofolate => 5-Methyltetrahydrofolate. 5-Methyltetrahydrofolate + NAD+ <=> 5,10-Methylenetetrahydrofolate + NADH + H+ (R07168, EC 1.5.1.54). Catalysed by methionine synthase / methylenetetrahydrofolate reductase (NADH): PBOR_15635.
  5,10-Methenyltetrahydrofolate => Folinic acid. Folinic acid <=> 5,10-Methenyltetrahydrofolate + H2O (R02300, EC 2.1.2.10). Catalysed by glycine cleavage system T protein (aminomethyltransferase): PBOR_33245.
  Folinic acid => 5,10-Methenyltetrahydrofolate. ATP + Folinic acid + H+ <=> ADP + Orthophosphate + 5,10-Methenyltetrahydrofolate (R02301, EC 6.3.3.2). Catalysed by 5-formyltetrahydrofolate cyclo-ligase: PBOR_05925.
  5,10-Methenyltetrahydrofolate => Tetrahydrofolate. 5'-Phosphoribosylglycinamide + 5,10-Methenyltetrahydrofolate + H2O <=> 5'-Phosphoribosyl-N-formylglycinamide + Tetrahydrofolate (R04326, EC 2.1.2.2). Catalysed by phosphoribosylglycinamide formyltransferase 1: PBOR_03500.
  10-Formyltetrahydrofolate => Tetrahydrofolate. 10-Formyltetrahydrofolate + H2O <=> Formate + Tetrahydrofolate (R00944, EC 3.5.1.10). Catalysed by formyltetrahydrofolate deformylase: PBOR_07120.
  10-Formyltetrahydrofolate <=> Tetrahydrofolate. 10-Formyltetrahydrofolate + 5'-Phosphoribosylglycinamide <=> Tetrahydrofolate + 5'-Phosphoribosyl-N-formylglycinamide (R04325, EC 2.1.2.2). Catalysed by phosphoribosylglycinamide formyltransferase 1: PBOR_03500.
  10-Formyltetrahydrofolate <=> Tetrahydrofolate. 10-Formyltetrahydrofolate + 1-(5'-Phosphoribosyl)-5-amino-4-imidazolecarboxamide <=> Tetrahydrofolate + 1-(5'-Phosphoribosyl)-5-formamido-4-imidazolecarboxamide (R04560, EC 2.1.2.3). Catalysed by phosphoribosylaminoimidazolecarboxamide formyltransferase / IMP cyclohydrolase: purH (PBOR_03510).

Other genes on the map:
  PBOR_33250: glycine dehydrogenase [K00282; EC 1.4.4.2]
  PBOR_33255: glycine dehydrogenase [K00283; EC 1.4.4.2]
  PBOR_20200: dihydrolipoamide dehydrogenase [K00382; EC 1.8.1.4]
  PBOR_24405: dihydrolipoamide dehydrogenase [K00382; EC 1.8.1.4]
  PBOR_33240: glycine cleavage system protein H [K02437]

Modules complete in this genome:
  C1-unit interconversion, prokaryotes (M00140)
  Glycine cleavage system (M00621)
